Plant polysaccharide degradation in Dorea longicatena ERR1022309
Subsystem of AGORA2 Dorea longicatena ERR1022309, a genome-scale metabolic model of Dorea longicatena ERR1022309, version 2.01. It holds 10 reactions and 7 genes.

1. arabinotriose arabinosidase (ARABASE3e), EC 3.2.1.55
   Arabinotriose + 2 Water → 3 L-arabinose  (extracellular space)
   Genes: ERR1022309.contigs.RAST.CDS.2438

2. Inulin degradation by beta-2->1-fructanase (INULINASE)
   29 Water + Chicory inulin → 29 D-Fructose + D-glucose  (cytosol)

3. Beta-2-1 fructan degradation, extracellular (KESTOASEe), EC 3.2.1.65
   2 Water + Kestose (2 fru, 1 glc inulin-type fructo-oligosaccharide) → 2 D-Fructose + D-glucose  (extracellular space)

4. Beta-2-1 fructan degradation, extracellular (KESTOPTASEe), EC 3.2.1.65
   4 Water + Kestopentaose (4 fru, 1 glc inulin-type fructo-oligosaccharide) → 4 D-Fructose + D-glucose  (extracellular space)

5. Beta-2-1 fructan degradation, extracellular (KESTOTTRASEe), EC 3.2.1.65
   3 Water + Kestotetraose (3 fru, 1 glc inulin-type fructo-oligosaccharide) → 3 D-Fructose + D-glucose  (extracellular space)

6. a-galactosidase (stachyose) (STYSGH), EC 3.2.1.22
   Water + Stachyose ⇌ D-Galactose + Raffinose  (cytosol)
   Genes: ERR1022309.contigs.RAST.CDS.1128

7. Raffinose galactohydrolase (RAFGH), EC 3.2.1.22
   Water + Raffinose → D-Galactose + Sucrose  (cytosol)
   Genes: ERR1022309.contigs.RAST.CDS.1128

8. sucrose hydrolyzing enzyme (SUCR), EC 3.2.1.26
   Water + Sucrose → D-Fructose + D-glucose  (cytosol)
   Genes: ERR1022309.contigs.RAST.CDS.1719

9. raffinose hydrolyzing enzyme (RAFH), EC 3.2.1.26
   Water + Raffinose → D-Fructose + Melibiose  (cytosol)
   Genes: ERR1022309.contigs.RAST.CDS.2575 or ERR1022309.contigs.RAST.CDS.320 or ERR1022309.contigs.RAST.CDS.428 or ERR1022309.contigs.RAST.CDS.913

10. a-galactosidase (melibiose) (GALS3), EC 3.2.1.22
   Water + Melibiose → D-Galactose + D-glucose  (cytosol)
   Genes: ERR1022309.contigs.RAST.CDS.1128

Genes: ERR1022309.contigs.RAST.CDS.2438, ERR1022309.contigs.RAST.CDS.1128, ERR1022309.contigs.RAST.CDS.2575, ERR1022309.contigs.RAST.CDS.320, ERR1022309.contigs.RAST.CDS.428, ERR1022309.contigs.RAST.CDS.913, ERR1022309.contigs.RAST.CDS.1719